Pathway: Histidine metabolism - Microbacterium maritypicum
KEGG pathway mliq00340
Organism: Microbacterium maritypicum (Prokaryotes > Bacteria > Actinomycetota > Microbacterium)
Derived from the reference map by orthology, which does not show that the pathway is active here.
Class: Metabolism > Amino acid metabolism

Histidine biosynthesis, PRPP => histidine (module M00026, complete in this genome)
Step 1: 5-Phospho-alpha-D-ribose 1-diphosphate <=> 1-(5-Phospho-D-ribosyl)-ATP. 1-(5-Phospho-D-ribosyl)-ATP + Diphosphate <=> ATP + 5-Phospho-alpha-D-ribose 1-diphosphate (R01071, EC 2.4.2.17). Catalysed by ATP phosphoribosyltransferase: hisG (NMQ05_08890).
Step 2: 1-(5-Phospho-D-ribosyl)-ATP => Phosphoribosyl-AMP. 1-(5-Phospho-D-ribosyl)-ATP + H2O <=> Phosphoribosyl-AMP + Diphosphate (R04035, EC 3.6.1.31). Catalysed by phosphoribosyl-ATP pyrophosphohydrolase: NMQ05_08885.
Step 3: Phosphoribosyl-AMP => 5-(5-Phospho-D-ribosylaminoformimino)-1-(5-phosphoribosyl)-imidazole-4-carboxamide. Phosphoribosyl-AMP + H2O <=> 5-(5-Phospho-D-ribosylaminoformimino)-1-(5-phosphoribosyl)-imidazole-4-carboxamide (R04037, EC 3.5.4.19). Catalysed by phosphoribosyl-AMP cyclohydrolase: hisI (NMQ05_08900).
Step 4: 5-(5-Phospho-D-ribosylaminoformimino)-1-(5-phosphoribosyl)-imidazole-4-carboxamide <=> N-(5'-Phospho-D-1'-ribulosylformimino)-5-amino-1-(5''-phospho-D-ribosyl)-4-imidazolecarboxamide (R04640, EC 5.3.1.16). Catalysed by phosphoribosyl isomerase A: priA (NMQ05_06570).
Step 5: N-(5'-Phospho-D-1'-ribulosylformimino)-5-amino-1-(5''-phospho-D-ribosyl)-4-imidazolecarboxamide => D-erythro-1-(Imidazol-4-yl)glycerol 3-phosphate. N-(5'-Phospho-D-1'-ribulosylformimino)-5-amino-1-(5''-phospho-D-ribosyl)-4-imidazolecarboxamide + L-Glutamine <=> D-erythro-1-(Imidazol-4-yl)glycerol 3-phosphate + 1-(5'-Phosphoribosyl)-5-amino-4-imidazolecarboxamide + L-Glutamate (R04558, EC 4.3.2.10). Catalysed by imidazole glycerol-phosphate synthase subunit HisF: hisF (NMQ05_08895); imidazole glycerol-phosphate synthase subunit HisH: hisH (NMQ05_06565).
Step 6: D-erythro-1-(Imidazol-4-yl)glycerol 3-phosphate => 3-(Imidazol-4-yl)-2-oxopropyl phosphate. D-erythro-1-(Imidazol-4-yl)glycerol 3-phosphate <=> 3-(Imidazol-4-yl)-2-oxopropyl phosphate + H2O (R03457, EC 4.2.1.19). Catalysed by imidazoleglycerol-phosphate dehydratase: hisB (NMQ05_06560).
Step 7: 3-(Imidazol-4-yl)-2-oxopropyl phosphate <=> L-Histidinol phosphate. L-Histidinol phosphate + 2-Oxoglutarate <=> 3-(Imidazol-4-yl)-2-oxopropyl phosphate + L-Glutamate (R03243, EC 2.6.1.9). Catalysed by histidinol-phosphate aminotransferase: NMQ05_06555, hisC (NMQ05_12730), NMQ05_17425.
Step 8: L-Histidinol phosphate => L-Histidinol. L-Histidinol phosphate + H2O <=> L-Histidinol + Orthophosphate (R03013, EC 3.1.3.15). Catalysed by histidinol-phosphatase: NMQ05_10205.
Step 9: L-Histidinol => L-Histidinal. L-Histidinol + NAD+ <=> L-Histidinal + NADH + H+ (R03012, EC 1.1.1.23). Catalysed by histidinol dehydrogenase: hisD (NMQ05_07250).
Step 10: L-Histidinal => L-Histidine. L-Histidinal + H2O + NAD+ <=> L-Histidine + NADH + H+ (R01163, EC 1.1.1.23). Catalysed by histidinol dehydrogenase: hisD.

Histidine degradation, histidine => N-formiminoglutamate => glutamate (module M00045, complete in this genome)
Step 1: L-Histidine => Urocanate. L-Histidine <=> Urocanate + Ammonia (R01168, EC 4.3.1.3). Catalysed by histidine ammonia-lyase: hutH (NMQ05_01125).
Step 2: Urocanate => 4-Imidazolone-5-propanoate. 4-Imidazolone-5-propanoate <=> Urocanate + H2O (R02914, EC 4.2.1.49). Catalysed by urocanate hydratase: NMQ05_01130.
Step 3: 4-Imidazolone-5-propanoate => N-Formimino-L-glutamate. 4-Imidazolone-5-propanoate + H2O <=> N-Formimino-L-glutamate (R02288, EC 3.5.2.7). Catalysed by imidazolonepropionase: hutI (NMQ05_01135).
Step 4: N-Formimino-L-glutamate => N-Formyl-L-glutamate. Reaction R02286. No gene is listed for this step.
Step 5: N-Formyl-L-glutamate => L-Glutamate. Reaction R00525. No gene is listed for this step.
* Alternative to steps 4-5: N-Formimino-L-glutamate => L-Glutamate. N-Formimino-L-glutamate + H2O <=> L-Glutamate + Formamide (R02285, EC 3.5.3.8). Catalysed by formiminoglutamase: NMQ05_13350.

Further reactions
* Imidazole-4-acetaldehyde => Imidazole-4-acetate. Imidazole-4-acetaldehyde + NAD+ + H2O <=> Imidazole-4-acetate + NADH + H+ (R04065, EC 1.2.1.3). Catalysed by aldehyde dehydrogenase (NAD+): NMQ05_07535.

Modules complete in this genome
* Histidine biosynthesis, PRPP => histidine (M00026)
* Histidine degradation, histidine => N-formiminoglutamate => glutamate (M00045)
